Thiamine biosynthesis in Nisaea acidiphila MEBiC11861

Genome GCF_024662015.1 (Alphaproteobacteria); 4 of 11 orthologous groups present.

- ThiC, 4-amino-2-methyl-5-hydroxymethylpyrimidine (HMP) synthase ThiC (COG0422; EC 4.1.99.17): NUH88_RS05920 (WP_257770592.1, 604 aa)
- ThiD, Hydroxymethylpyrimidine/phosphomethylpyrimidine kinase (COG0351; EC 2.7.1.49;EC 2.7.4.7): NUH88_RS15375 (WP_257772231.1, 267 aa)
- ThiE, Thiamine monophosphate synthase (COG0352; EC 2.5.1.3): NUH88_RS08510 (WP_257771392.1, 210 aa)
- ThiL, Thiamine monophosphate kinase (COG0611; EC 2.7.4.16): NUH88_RS00700 (WP_257769337.1, 328 aa)
Not found in this genome: ThiS (COG2104), ThiI (COG0301), ThiG (COG2022), ThiH (COG1060), ThiM (COG2145), ThiN (COG1564), ThiR (COG1992)
